Organism: Homo sapiens
Evidence: text mining, prediction, high-throughput screens or automatic expansion of pathway diagrams; not curated as such by hand

Text-mined or predicted regulation:
- Transcription factors without a cited paper, each regulates transcription of [this gene product]: CEBPA, CTCF, E2F1, ETS1, FOXA1, FOXP1, MITF, STAT1, TFAP2C [PAZAR, DoRothEA confidence D]; ESR1, SPI1 [HOCOMOCO, PAZAR, DoRothEA confidence C]; ETV1, HSF1 [ReMap, DoRothEA confidence D]

Target: LDB3
Identifier: O75112
Protein name: LIM domain-binding protein 3